D-Glutamine and D-glutamate metabolism in Natronococcus occultus SP4
Subsystem of KBase model GCF_000328685.1, a genome-scale metabolic model of Natronococcus occultus SP4. It holds 3 reactions.
The model file names no subsystems; reactions are grouped by the subsystem or pathway that their identifiers have in BiGG, VMH, KEGG or MetaCyc, so a group may be only a fragment of its pathway.

- ATP + L-Alanine + UDP-MurNAc -> ADP + Phosphate + H+ + UDP-N-acetylmuramoyl-L-alanine in the cytosol. UDP-N-acetylmuramate:L-alanine ligase (ADP-forming) (EC 6.3.2.8), no gene assigned. KEGG R03193.
- ATP + D-Glutamate + UDP-N-acetylmuramoyl-L-alanine -> ADP + Phosphate + H+ + UDP-N-acetylmuramoyl-L-alanyl-D-glutamate in the cytosol. UDP-N-acetylmuramoyl-L-alanine:D-glutamate ligase(ADP-forming) (EC 6.3.2.9), no gene assigned. KEGG R02783.
- L-Glutamate -> D-Glutamate in the cytosol. glutamate racemase (EC 5.1.1.3), no gene assigned. KEGG R00260.